DNA damage response > homologous recombination repair (HR) > BRCA1-BARD1 DNA-damage response heterodimer > component BRCA1/BARD1
Fragaria vesca, MapMan bin assignment (PLAZA 5.0)

Identifier: 14.3.1.1
Parent bin: DNA damage response > homologous recombination repair (HR) > BRCA1-BARD1 DNA-damage response heterodimer

Genes assigned to this bin (3):
- FvH4_2g20860
- FvH4_3g09510
- FvH4_3g19240
